Target: SHC2
Organism: Homo sapiens
Evidence: text mining, prediction, high-throughput screens or automatic expansion of pathway diagrams; not curated as such by hand
Identifier: P98077
Protein name: SHC-transforming protein 2

Text-mined or predicted regulation:
1. Transcription factors without a cited paper, each regulates transcription of SHC2: EGR1, ESR1, STAT1, ZNF263 [PAZAR, DoRothEA confidence D]